MapMan bin: Photosynthesis > photophosphorylation
Species: Spirodela polyrhiza
Database: MapMan bin assignment (PLAZA 5.0)
Identifier: 1.1
Parent bin: Photosynthesis
Child terms with annotated genes: Photosynthesis > photophosphorylation > photosystem II (92); Photosynthesis > photophosphorylation > cytochrome b6/f complex (17); Photosynthesis > photophosphorylation > Cytb6/f to PS-I electron carriers (3); Photosynthesis > photophosphorylation > photosystem I (28); Photosynthesis > photophosphorylation > linear electron flow (7); Photosynthesis > photophosphorylation > cyclic electron flow (3); Photosynthesis > photophosphorylation > chlororespiration (33); Photosynthesis > photophosphorylation > ATP synthase complex (9)

Photosynthesis > photophosphorylation > photosystem II (92):
Spipo4G0080300, Spipo0G0061700, Spipo17G0043800, Spipo27G0009500, Spipo3G0085000, Spipo17G0007600, Spipo3G0052800, Spipo20G0004300, Spipo0G0048100, Spipo12G0051900, Spipo22G0045300, Spipo0G0186400, Spipo7G0062500, Spipo9G0012300, Spipo16G0002300, Spipo4G0115200, Spipo1G0013200, Spipo1G0081400, Spipo1G0076600, Spipo6G0036100, Spipo32G0009500, Spipo2G0040100, Spipo7G0005800, Spipo21G0015500, Spipo20G0011500,
Spipo9G0001000, Spipo11G0049900, Spipo19G0027400, Spipo3G0099600, Spipo4G0114000, Spipo9G0032300, Spipo0G0045000, Spipo11G0035500, Spipo20G0020000, Spipo8G0069800, Spipo0G0110400, Spipo14G0051300, Spipo0G0041700, Spipo1G0106200, Spipo12G0003300, Spipo2G0058500, Spipo1G0036500, Spipo5G0075000, Spipo7G0011400, Spipo0G0153000, Spipo19G0019100, Spipo1G0072900, Spipo7G0045700, Spipo23G0029600, Spipo23G0025400,
Spipo3G0006800, Spipo11G0039000, Spipo13G0010400, Spipo3G0061200, Spipo0G0109600, Spipo9G0005100, Spipo10G0017000, Spipo2G0018300, Spipo15G0040400, Spipo4G0001300, Spipo0G0085800, Spipo8G0024400, Spipo0G0132300, Spipo4G0008800, Spipo8G0049700, Spipo28G0025900, Spipo0G0122900, Spipo0G0110500, Spipo0G0156100, Spipo22G0023700, Spipo4G0013000, Spipo0G0186500, Spipo9G0045900, Spipo17G0026100, Spipo19G0026100,
Spipo3G0080000, Spipo12G0066500, Spipo6G0007800, Spipo23G0028400, Spipo8G0020200, Spipo14G0018300, Spipo11G0014000, Spipo21G0042600, Spipo19G0017600, Spipo3G0037200, Spipo4G0077900, Spipo11G0046700, Spipo4G0072400, Spipo0G0140600, Spipo4G0006100, Spipo9G0016900, Spipo1G0063000

Photosynthesis > photophosphorylation > cytochrome b6/f complex (17):
Spipo0G0066500 Spipo0G0109700 Spipo0G0109800 Spipo0G0109900 Spipo0G0140500 Spipo0G0145200 Spipo11G0017200 Spipo1G0097200 Spipo2G0114300 Spipo2G0118900 Spipo3G0020000 Spipo3G0112500 Spipo5G0064300 Spipo6G0034200 Spipo6G0035100 Spipo7G0050900 Spipo9G0027600

Photosynthesis > photophosphorylation > Cytb6/f to PS-I electron carriers (3):
- Spipo16G0016800
- Spipo11G0039900
- Spipo5G0040000

Photosynthesis > photophosphorylation > photosystem I (28):
Spipo0G0031300, Spipo0G0110000, Spipo0G0179700, Spipo0G0179800, Spipo10G0029400, Spipo10G0029800, Spipo11G0059900, Spipo13G0051600, Spipo14G0004400, Spipo14G0018600, Spipo14G0042400, Spipo1G0013400, Spipo20G0012100, Spipo20G0037300, Spipo22G0035800, Spipo2G0019400, Spipo2G0037000, Spipo2G0109700, Spipo3G0007000, Spipo4G0050200, Spipo4G0053500, Spipo4G0095100, Spipo6G0028700, Spipo8G0021700, Spipo8G0026800,
Spipo8G0057900, Spipo9G0011900, Spipo9G0036800

Photosynthesis > photophosphorylation > linear electron flow (7):
Spipo2G0115100 Spipo9G0056600 Spipo8G0045600 Spipo13G0011300 Spipo7G0036300 Spipo3G0081600 Spipo0G0003600

Photosynthesis > photophosphorylation > cyclic electron flow (3):
- Spipo16G0047200
- Spipo17G0005100
- Spipo17G0046900

Photosynthesis > photophosphorylation > chlororespiration (33):
- Spipo0G0039100
- Spipo0G0178100
- Spipo11G0005400
- Spipo11G0024300
- Spipo11G0048600
- Spipo12G0014200
- Spipo12G0041600
- Spipo14G0041100
- Spipo14G0056900
- Spipo15G0008300
- Spipo16G0039200
- Spipo17G0043100
- Spipo1G0025400
- Spipo1G0097300
- Spipo1G0122400
- Spipo20G0036700
- Spipo24G0010800
- Spipo27G0005200
- Spipo29G0021000
- Spipo2G0010900
- Spipo2G0056100
- Spipo3G0084600
- Spipo3G0086600
- Spipo4G0007400
- Spipo4G0025100
- Spipo4G0089700
- Spipo5G0019900
- Spipo5G0028300
- Spipo5G0039700
- Spipo5G0041000
- Spipo5G0043900
- Spipo6G0057600
- Spipo9G0045700

Photosynthesis > photophosphorylation > ATP synthase complex (9):
- Spipo5G0027300
- Spipo0G0144600
- Spipo19G0009000
- Spipo24G0008500
- Spipo0G0144500
- Spipo1G0105000
- Spipo1G0105100
- Spipo15G0006500
- Spipo8G0009000
